Organism: Sphingomonas melonis TY. Proteins placed by automatic annotation (unreviewed entries).

Member: anhydro-N-acetylmuramic acid kinase (EC 2.7.1.170). Genes: anmK (AVM11_00905, A0A154NAI0)
  1,6-anhydro-N-acetyl-beta-muramate + ATP + H2O = N-acetyl-D-muramate 6-phosphate + ADP + H(+) [RHEA:24952]

Pathway: peptidoglycan recycling (cell wall biogenesis) in Sphingomonas melonis TY.
